Cell cycle organisation > mitosis and meiosis > meiotic recombination > DNA strand exchange > HOP2-MND1 presynaptic filament stabilization complex > component HOP2
Petunia axillaris, MapMan bin assignment (PLAZA 5.0)

Identifier: 13.3.5.4.5.2
Parent bin: Cell cycle organisation > mitosis and meiosis > meiotic recombination > DNA strand exchange > HOP2-MND1 presynaptic filament stabilization complex

Genes assigned to this bin (1):
- Peaxi162Scf00382g00128
